EMBL GEMs Polynucleobacter duraquae MWH MoK4: Transport
Organism: Polynucleobacter duraquae MWH MoK4
34 reactions and 18 genes.
The model file names no subsystems; reactions are grouped by the subsystem or pathway that their identifiers have in BiGG, VMH, KEGG or MetaCyc, so a group may be only a fragment of its pathway.

reaction | equation | compartment | EC | gene rule | PMID
2 Phosphoglycolate transport inout via proton symport | H+ [extracellular space] + 2-Phosphoglycolate [extracellular space] ⇌ 2-Phosphoglycolate [cytosol] + H+ [cytosol] | several | - | - | -
L-aspartate transport via ABC system | ATP [cytosol] + H2O [cytosol] + L-Aspartate [extracellular space] → ADP [cytosol] + L-Aspartate [cytosol] + H+ [cytosol] + Phosphate [cytosol] | several | 3.6.3.21 | WP_046330066.1 and WP_046330067.1 and WP_046330068.1 and WP_052728763.1 | -
Beta Alanine transport in via proton symport | Beta-Alanine [extracellular space] + H+ [extracellular space] → Beta-Alanine [cytosol] + H+ [cytosol] | several | - | - | -
Calcium transport inout via proton antiporter | Calcium [cytosol] + H+ [extracellular space] ⇌ H+ [cytosol] + Calcium [extracellular space] | several | - | WP_052728700.1 | -
Chloride transport via proton antiport (2:1) (periplasm) | H+ [cytosol] + 2 Chloride [extracellular space] ⇌ 2 Chloride [cytosol] + H+ [extracellular space] | several | - | - | -
COAt | CoA [extracellular space] ⇌ CoA [cytosol] | several | - | - | -
Cobalt (Co+2) transport via diffusion (extracellular to cytoplasm) | Co2+ [cytosol] ⇌ Co2+ [extracellular space] | several | - | - | -
Cytosine transport in via proton symport | Cytosine [extracellular space] + H+ [extracellular space] → Cytosine [cytosol] + H+ [cytosol] | several | - | - | -
Copper export via ATPase | ATP [cytosol] + Cu2+ [cytosol] + H2O [cytosol] → ADP [cytosol] + H+ [cytosol] + Phosphate [cytosol] + Cu2+ [extracellular space] | several | 3.6.3.4 | WP_046330389.1 | -
Iron (II) transport via ABC system | ATP [cytosol] + H2O [cytosol] + Fe2+ [extracellular space] → ADP [cytosol] + Fe2+ [cytosol] + H+ [cytosol] + Phosphate [cytosol] | several | - | WP_046329488.1 | -
D-fructose transport via PEP:Pyr PTS | Phosphoenolpyruvate [cytosol] + D-Fructose [extracellular space] → D-Fructose 1-phosphate [cytosol] + Pyruvate [cytosol] | several | - | WP_046330879.1 | -
Galactarate transport in via proton symport | H+ [extracellular space] + D Galactarate [extracellular space] → H+ [cytosol] + D Galactarate [cytosol] | several | - | - | -
D-galacturonate transport via proton symport, reversible | D-Galacturonate [extracellular space] + H+ [extracellular space] ⇌ D-Galacturonate [cytosol] + H+ [cytosol] | several | - | WP_046330652.1 | -
D-glucuronate transport via proton symport, reversible | D-Glucuronate [extracellular space] + H+ [extracellular space] ⇌ D-Glucuronate [cytosol] + H+ [cytosol] | several | - | WP_046330652.1 | -
L-glutamate transport via ABC system | ATP [cytosol] + H2O [cytosol] + L-Glutamate [extracellular space] → ADP [cytosol] + L-Glutamate [cytosol] + H+ [cytosol] + Phosphate [cytosol] | several | 3.6.3.21 | WP_046330066.1 and WP_046330067.1 and WP_046330068.1 and WP_052728763.1 | -
Glycine betaine transport via proton symport, reversible | Glycine betaine [extracellular space] + H+ [extracellular space] ⇌ Glycine betaine [cytosol] + H+ [cytosol] | several | - | - | -
Glycerol-3-phosphate : phosphate antiporter | Phosphate [cytosol] + Glycerol 3-phosphate [extracellular space] → Glycerol 3-phosphate [cytosol] + Phosphate [extracellular space] | several | - | - | -
Potassium transport via uniport (facilitated diffusion) | Potassium [extracellular space] → Potassium [cytosol] | several | - | WP_052728785.1 | -
D malate transport in via proton symport | H+ [extracellular space] + D-Malate [extracellular space] → H+ [cytosol] + D-Malate [cytosol] | several | - | - | -
MAN6P transport inout via proton symport | H+ [extracellular space] + D-Mannose 6-phosphate [extracellular space] ⇌ H+ [cytosol] + D-Mannose 6-phosphate [cytosol] | several | - | - | -
Magnesium transport in/out via permease (no H+) | Magnesium [extracellular space] → Magnesium [cytosol] | several | - | WP_046329984.1 | -
Molybdate transport via ABC system | ATP [cytosol] + H2O [cytosol] + Molybdate [extracellular space] → ADP [cytosol] + H+ [cytosol] + Molybdate [cytosol] + Phosphate [cytosol] | several | 3.6.3.29 | - | -
O-antigen unit (O5) translocase | H+ [periplasm] + Undecaprenyl diphosphate galactose-rhamnose-mannose-abequose-acetyl [cytosol] → H+ [cytosol] + Undecaprenyl diphosphate galactose-rhamnose-mannose-abequose-acetyl [periplasm] | several | - | - | -
O-antigen unit (O5) translocase | Undecaprenyl diphosphate galactose-rhamnose-mannose-abequose-acetyl [periplasm] → Undecaprenyl diphosphate galactose-rhamnose-mannose-abequose-acetyl [extracellular space] | several | - | - | -
Octadecanoate transport via proton symport | H+ [periplasm] + Octadecanoate (n-C18:0) [periplasm] → H+ [cytosol] + Octadecanoate (n-C18:0) [cytosol] | several | - | WP_046329406.1 | -
Octadecenoate transport via proton symport | H+ [periplasm] + Octadecenoate (n-C18:1) [periplasm] → H+ [cytosol] + Octadecenoate (n-C18:1) [cytosol] | several | - | WP_046329406.1 | -
Phosphate transport via ABC system | ATP [cytosol] + H2O [cytosol] + Phosphate [extracellular space] → ADP [cytosol] + H+ [cytosol] + 2 Phosphate [cytosol] | several | 3.6.3.27 | WP_046329977.1 and WP_046329978.1 and WP_046329979.1 and WP_046331136.1 | -
SKMt2 | H+ [extracellular space] + Shikimate [extracellular space] ⇌ H+ [cytosol] + Shikimate [cytosol] | several | - | WP_046330817.1 | -
Sulfate transport in via proton symport | H+ [extracellular space] + Sulfate [extracellular space] → H+ [cytosol] + Sulfate [cytosol] | several | - | WP_046330642.1 | -
Spermidine transport via ABC system | ATP [cytosol] + H2O [cytosol] + Spermidine [extracellular space] → ADP [cytosol] + H+ [cytosol] + Phosphate [cytosol] + Spermidine [cytosol] | several | 3.6.3.31 | - | -
Sulfur diffusion | Sulfur [extracellular space] ⇌ Sulfur [cytosol] | several | - | none (spontaneous) | -
Tartrate/succinate antiporter | Succinate [cytosol] + L-tartrate [extracellular space] ⇌ L-tartrate [cytosol] + Succinate [extracellular space] | several | - | - | -
Urate permease | H+ [extracellular space] + Urate [extracellular space] ⇌ H+ [cytosol] + Urate [cytosol] | several | - | - | -
Zinc transport via ABC system | ATP [cytosol] + H2O [cytosol] + Zinc [extracellular space] → ADP [cytosol] + H+ [cytosol] + Phosphate [cytosol] + Zinc [cytosol] | several | 3.6.3.5 | - | -